Fatty acids biosynthesis in Methanocorpusculum labreanum Z

Genome GCF_000015765.1 (Euryarchaeota); 3 of 15 orthologous groups present.

- AccB, Biotin carboxyl carrier protein (COG0511): MLAB_RS00720 (WP_011832515.1, 577 aa)
- FabG, 3-oxoacyl-[acyl-carrier-protein] reductase (COG1028; EC 1.1.1.100): MLAB_RS04335 (WP_011833197.1, 258 aa)
  a (3R)-hydroxyacyl-[ACP] + NADP(+) = a 3-oxoacyl-[ACP] + NADPH + H(+)
- PaaJ, Acetyl-CoA acetyltransferase (COG0183; EC 2.3.1.9): MLAB_RS08595 (WP_011833990.1, 387 aa)
  2 acetyl-CoA = acetoacetyl-CoA + CoA
Not found in this genome: AccA (COG0825), AccC (COG0439), AccD (COG0777), FabD (COG0331), FabH (COG0332), FabA (COG0764), FabI (COG0623), FabB (COG0304), FadB (COG1250), CaiD (COG1024), CaiA (COG1960), AcpP (COG0236)
